One subsystem of AGORA2 Natranaerovirga pectinivora DSM 24629, a genome-scale metabolic model of Natranaerovirga pectinivora DSM 24629, version 2.01: 162 reactions and 18 genes (part 1 of 2).
Reactions are grouped by the subsystem they have in other AGORA2 strains.

- 1,2-Dianteisoheptadecanoyl-sn-glycerol + UDPglucose <=> H+ + Monoglucosyl-1,2 dianteisoheptadecanoylglycerol + UDP in the cytoplasm. anteisoheptadecanoyl-UDP-glucosyltransferase (monoglucosyl), encoded by Natranaerovirga_pectinivora_DSM_24629__.RAST.CDS.1851. MetaNetX MNXR80529.
- Monoglucosyl-1,2 dianteisoheptadecanoylglycerol + UDPglucose <=> Diglucosyl-1,2 dianteisoheptadecanoylglycerol + H+ + UDP in the cytoplasm. anteisoheptadecanoyl-UDP-glucosyltransferase (diglucosyl), encoded by Natranaerovirga_pectinivora_DSM_24629__.RAST.CDS.1851. MetaNetX MNXR80520.
- 14-methyl-hexa-decanoyl-ACP + CoA <=> acyl carrier protein + fa12coa,Anteiso-C17:0 CoA Anteisoheptadecanoyl-CoA in the cytoplasm. 14-methyl-hexa-decanoyl-ACP[acyl-carrier-protein] transferase (EC 2.3.1.180), encoded by Natranaerovirga_pectinivora_DSM_24629__.RAST.CDS.2669. MetaNetX MNXR53361.
- 2-methylbutanoyl-CoA(4-) + acyl carrier protein <=> 2-methylbutanoyl-ACP,2-methylbutyryl-ACP + CoA in the cytoplasm. 2-methylbutanoyl-CoA[acyl-carrier-protein] transferase (EC 2.3.1.180), encoded by Natranaerovirga_pectinivora_DSM_24629__.RAST.CDS.2669. MetaNetX MNXR53357.
- 12-methyl-tetra-decanoyl-ACP + CoA <=> acyl carrier protein + fa4coa,Anteiso-C15:0 CoA Anteisopentadecanoyl-CoA in the cytoplasm. 12-methyl-tetra-decanoyl-ACP[acyl-carrier-protein] transferase (EC 2.3.1.180), encoded by Natranaerovirga_pectinivora_DSM_24629__.RAST.CDS.2669. MetaNetX MNXR53360.
- acyl carrier protein + isobutyryl-CoA(4-) <=> 2-methylpropionyl-ACP,isobutyryl-ACP + CoA in the cytoplasm. 2-methylpropionyl-CoA[acyl-carrier-protein] transferase (EC 2.3.1.180), encoded by Natranaerovirga_pectinivora_DSM_24629__.RAST.CDS.2669. MetaNetX MNXR53359.
- 14-methyl-pentadecanoyl-ACP + CoA <=> acyl carrier protein + fa6coa,Iso-C16:0 CoA Isohexadecanoyl-CoA in the cytoplasm. 14-methyl-pentadecanoyl-ACP[acyl-carrier-protein] transferase (EC 2.3.1.180), encoded by Natranaerovirga_pectinivora_DSM_24629__.RAST.CDS.2669. MetaNetX MNXR53365.
- 15-methyl-hexa-decanoyl-ACP + CoA <=> acyl carrier protein + fa11coa, Iso-C17:0 CoA Isoheptadecanoyl-CoA in the cytoplasm. 15-methyl-hexa-decanoyl-ACP[acyl-carrier-protein] transferase (EC 2.3.1.180), encoded by Natranaerovirga_pectinivora_DSM_24629__.RAST.CDS.2669. MetaNetX MNXR53363.
- 13-methyl-tetra-decanoyl-ACP + CoA <=> acyl carrier protein + fa3coa,Iso-C15:0 CoA Isopentadecanoyl-CoA in the cytoplasm. 13-methyl-tetra-decanoyl-ACP[acyl-carrier-protein] transferase (EC 2.3.1.180), encoded by Natranaerovirga_pectinivora_DSM_24629__.RAST.CDS.2669. MetaNetX MNXR53362.
- 12-methyl-tridecanoyl-ACP + CoA <=> acyl carrier protein + fa1coa,Iso-C14:0 CoA Isotetradecanoyl-CoA in the cytoplasm. 12-methyl-tridecanoyl-ACP[acyl-carrier-protein] transferase (EC 2.3.1.180), encoded by Natranaerovirga_pectinivora_DSM_24629__.RAST.CDS.2669. MetaNetX MNXR53364.
- acyl carrier protein + Isovaleryl-CoA <=> 3-methylbutanoyl-ACP,isovaleryl-ACP + CoA in the cytoplasm. 3-methylbutanoyl-CoA[acyl-carrier-protein] transferase (EC 2.3.1.180), encoded by Natranaerovirga_pectinivora_DSM_24629__.RAST.CDS.2669. MetaNetX MNXR53358.
- CoA + Palmitoyl-ACP (n-C16:0ACP) <=> acyl carrier protein + Palmitoyl-CoA (n-C16:0CoA) in the cytoplasm. hexadecanoyl-ACP[acyl-carrier-protein] transferase (EC 2.3.1.180), encoded by Natranaerovirga_pectinivora_DSM_24629__.RAST.CDS.2669. MetaNetX MNXR78083.
- CoA + Octadecanoyl-ACP (n-C18:0ACP) <=> acyl carrier protein + Stearoyl-CoA (n-C18:0CoA) in the cytoplasm. stearyl-ACP[acyl-carrier-protein] transferase (EC 2.3.1.180), encoded by Natranaerovirga_pectinivora_DSM_24629__.RAST.CDS.2669. MetaNetX MNXR53368.
- CoA + Myristoyl-ACP (n-C14:0ACP) <=> acyl carrier protein + Tetradecanoyl-CoA (n-C14:0CoA) in the cytoplasm. tetradecanoyl-ACP[acyl-carrier-protein] transferase (EC 2.3.1.180), encoded by Natranaerovirga_pectinivora_DSM_24629__.RAST.CDS.2669. MetaNetX MNXR53366.
- 1-tetradecanoyl-sn-glycerol 3-phosphate + Tetradecanoyl-CoA (n-C14:0CoA) => CoA + 1,2-ditetradecanoyl-sn-glycerol 3-phosphate in the cytoplasm. myristoyl-1-acylglycerol-3-phosphate O-acyltransferase (EC 2.3.1.51), encoded by Natranaerovirga_pectinivora_DSM_24629__.RAST.CDS.2127 or Natranaerovirga_pectinivora_DSM_24629__.RAST.CDS.496 or Natranaerovirga_pectinivora_DSM_24629__.RAST.CDS.842. MetaNetX MNXR94333.
- CTP + H+ + 1,2-ditetradecanoyl-sn-glycerol 3-phosphate => CDP-1,2-ditetradecanoylglycerol + Diphosphate in the cytoplasm. CDP-diacylglycerol synthetase (n-C14:0) (EC 2.7.7.41), encoded by Natranaerovirga_pectinivora_DSM_24629__.RAST.CDS.1653. MetaNetX MNXR82152.
- CDP-1,2-ditetradecanoylglycerol + Glycerol 3-phosphate => CMP + H+ + Phosphatidylglycerophosphate (ditetradecanoyl, n-C14:0) in the cytoplasm. Phosphatidylglycerol synthase (n-C14:0) (EC 2.7.8.5), encoded by Natranaerovirga_pectinivora_DSM_24629__.RAST.CDS.1621. MetaNetX MNXR69693.
- CDP-1,2-ditetradecanoylglycerol + L-serine => CMP + H+ + phosphatidylserine (ditetradecanoyl, n-C14:0) in the cytoplasm. Phosphatidylserine syntase (n-C14:0) (EC 2.7.8.8), encoded by Natranaerovirga_pectinivora_DSM_24629__.RAST.CDS.2528. MetaNetX MNXR69813.
- 1-octadecanoyl-sn-glycerol 3-phosphate + Stearoyl-CoA (n-C18:0CoA) => CoA + 1,2-dioctadecanoyl-sn-glycerol 3-phosphate in the cytoplasm. stearoyl-1-acylglycerol-3-phosphate O-acyltransferase (EC 2.3.1.51), encoded by Natranaerovirga_pectinivora_DSM_24629__.RAST.CDS.496 or Natranaerovirga_pectinivora_DSM_24629__.RAST.CDS.842 or Natranaerovirga_pectinivora_DSM_24629__.RAST.CDS.2127. MetaNetX MNXR94334.
- CTP + H+ + 1,2-dioctadecanoyl-sn-glycerol 3-phosphate => CDP-1,2-dioctadecanoylglycerol + Diphosphate in the cytoplasm. CDP-diacylglycerol synthetase (n-C18:0) (EC 2.7.7.41), encoded by Natranaerovirga_pectinivora_DSM_24629__.RAST.CDS.1653. MetaNetX MNXR82154.
- CDP-1,2-dioctadecanoylglycerol + Glycerol 3-phosphate => CMP + H+ + Phosphatidylglycerophosphate (dioctadecanoyl, n-C18:0) in the cytoplasm. Phosphatidylglycerol synthase (n-C18:0) (EC 2.7.8.5), encoded by Natranaerovirga_pectinivora_DSM_24629__.RAST.CDS.1621. MetaNetX MNXR69698.
- H2O + Phosphatidylglycerophosphate (dioctadecanoyl, n-C18:0) => Phosphatidylglycerol (dioctadecanoyl, n-C18:0) + phosphate in the cytoplasm. phosphatidylglycerol phosphate phosphatase (n-C18:0) (EC 3.1.3.27), no gene assigned. MetaNetX MNXR69686.
- 2 Phosphatidylglycerol (dioctadecanoyl, n-C18:0) <=> cardiolipin (tetraoctadecanoyl, n-C18:0) + Glycerol in the cytoplasm. stearoyl-cardiolipin synthase (EC 2.7.8.-), encoded by Natranaerovirga_pectinivora_DSM_24629__.RAST.CDS.617 or Natranaerovirga_pectinivora_DSM_24629__.RAST.CDS.2126. MetaNetX MNXR80555.
- 2 Phosphatidylglycerol (ditetradecanoyl, n-C14:0) <=> cardiolipin (tetratetradecanoyl, n-C14:0) + Glycerol in the cytoplasm. myristoyl-cardiolipin synthase (EC 2.7.8.-), encoded by Natranaerovirga_pectinivora_DSM_24629__.RAST.CDS.2126 or Natranaerovirga_pectinivora_DSM_24629__.RAST.CDS.617. MetaNetX MNXR94338.
- 2 Phosphatidylglycerol (dihexadecanoyl, n-C16:0) <=> cardiolipin (tetrahexadecanoyl, n-C16:0) + Glycerol in the cytoplasm. palmitoyl-cardiolipin synthase (EC 2.7.8.-), encoded by Natranaerovirga_pectinivora_DSM_24629__.RAST.CDS.617 or Natranaerovirga_pectinivora_DSM_24629__.RAST.CDS.2126. MetaNetX MNXR80553.
- 2 Phosphatidylglycerol (12-methyl-tetradecanoyl, anteiso-C15) <=> cardiolipin (12-methyl-tetradecanoyl, anteiso-C15) + Glycerol in the cytoplasm. anteisopentadecanoyl-cardiolipin synthase (EC 2.7.8.-), encoded by Natranaerovirga_pectinivora_DSM_24629__.RAST.CDS.617 or Natranaerovirga_pectinivora_DSM_24629__.RAST.CDS.2126. MetaNetX MNXR80560.
- 2 Phosphatidylglycerol (14-methyl-hexadecanoyl, anteiso-C17) <=> cardiolipin (14-methyl-hexadecanoyl, anteiso-C17) + Glycerol in the cytoplasm. anteisoheptadecanoyl-cardiolipin synthase (EC 2.7.8.-), encoded by Natranaerovirga_pectinivora_DSM_24629__.RAST.CDS.617 or Natranaerovirga_pectinivora_DSM_24629__.RAST.CDS.2126. MetaNetX MNXR80557.
- 2 Phosphatidylglycerol (12-methyltridecanoyl, iso-C14) <=> cardiolipin (12-methyl-tridecanoyl, iso-C14) + Glycerol in the cytoplasm. isotetradecanoyl-cardiolipin synthase (EC 2.7.8.-), encoded by Natranaerovirga_pectinivora_DSM_24629__.RAST.CDS.617 or Natranaerovirga_pectinivora_DSM_24629__.RAST.CDS.2126. MetaNetX MNXR80558.
- 2 Phosphatidylglycerol (13-methyltetradecanoyl, iso-C15) <=> cardiolipin (13-methyl-tetradecanoyl, iso-C15) + Glycerol in the cytoplasm. isopentadecanoyl-cardiolipin synthase (EC 2.7.8.-), encoded by Natranaerovirga_pectinivora_DSM_24629__.RAST.CDS.2126 or Natranaerovirga_pectinivora_DSM_24629__.RAST.CDS.617. MetaNetX MNXR80559.
- 2 Phosphatidylglycerol (14-methylpentadecanoyl, iso-C16) <=> cardiolipin (14-methyl-pentadecanoyl, iso-C16) + Glycerol in the cytoplasm. isohexadecanoyl-cardiolipin synthase (EC 2.7.8.-), encoded by Natranaerovirga_pectinivora_DSM_24629__.RAST.CDS.617 or Natranaerovirga_pectinivora_DSM_24629__.RAST.CDS.2126. MetaNetX MNXR80561.
- 2 Phosphatidylglycerol (15-methyl-hexadecanoyl, iso-C17) <=> cardiolipin (15-methyl-hexadecanoyl, iso-C17) + Glycerol in the cytoplasm. isoheptadecanoyl-cardiolipin synthase (EC 2.7.8.-), encoded by Natranaerovirga_pectinivora_DSM_24629__.RAST.CDS.2126 or Natranaerovirga_pectinivora_DSM_24629__.RAST.CDS.617. MetaNetX MNXR80556.
- ATP + Glycerol => ADP + Glycerol 3-phosphate + H+ in the cytoplasm. Glycerol Kinase (EC 2.7.1.30), no gene assigned. Rhea 21647; KEGG R00847; MetaNetX MNXR100348.
- Dodecanoyl-ACP (n-C12:0ACP) + Glycerol 3-phosphate => 1-acyl-sn-glycerol 3-phosphate(2-) + acyl carrier protein in the cytoplasm. glycerol-3-phosphate acyltransferase (C12:0) (EC 2.3.1.15), encoded by Natranaerovirga_pectinivora_DSM_24629__.RAST.CDS.287 and Natranaerovirga_pectinivora_DSM_24629__.RAST.CDS.265. MetaNetX MNXR55513.
- 1-acyl-sn-glycerol 3-phosphate(2-) + Dodecanoyl-ACP (n-C12:0ACP) => acyl carrier protein + 1,2-didodecanoyl-sn-glycerol 3-phosphate in the cytoplasm. 1-tetradecanoyl-sn-glycerol 3-phosphate O-acyltransferase (n-C12:0) (EC 2.3.1.51), encoded by Natranaerovirga_pectinivora_DSM_24629__.RAST.CDS.842 or Natranaerovirga_pectinivora_DSM_24629__.RAST.CDS.496 or Natranaerovirga_pectinivora_DSM_24629__.RAST.CDS.2127. MetaNetX MNXR68311.
- CTP + H+ + 1,2-didodecanoyl-sn-glycerol 3-phosphate => CDP-1,2-didodecanoylglycerol + Diphosphate in the cytoplasm. CDP-diacylglycerol synthetase (n-C12:0) (EC 2.7.7.41), encoded by Natranaerovirga_pectinivora_DSM_24629__.RAST.CDS.1653. MetaNetX MNXR68647.
- CDP-1,2-didodecanoylglycerol + Glycerol 3-phosphate => CMP + H+ + Phosphatidylglycerophosphate (didodecanoyl, n-C12:0) in the cytoplasm. Phosphatidylglycerol synthase (n-C12:0) (EC 2.7.8.5), encoded by Natranaerovirga_pectinivora_DSM_24629__.RAST.CDS.1621. MetaNetX MNXR69692.
- CDP-1,2-didodecanoylglycerol + L-serine => CMP + H+ + phosphatidylserine (didodecanoyl, n-C12:0) in the cytoplasm. Phosphatidylserine syntase (n-C12:0) (EC 2.7.8.8), encoded by Natranaerovirga_pectinivora_DSM_24629__.RAST.CDS.2528. MetaNetX MNXR69812.
- 1-acyl-sn-glycerol 3-phosphate(2-) + H2O => laurate + Glycerol 3-phosphate + H+ in the cytoplasm. Lysophospholipase L1 (2-acylglycerophosphotidate, n-C12:0) (EC 3.1.1.5), encoded by Natranaerovirga_pectinivora_DSM_24629__.RAST.CDS.509. MetaNetX MNXR3269.
- Glycerol 3-phosphate + Myristoyl-ACP (n-C14:0ACP) => 1-tetradecanoyl-sn-glycerol 3-phosphate + acyl carrier protein in the cytoplasm. glycerol-3-phosphate acyltransferase (C14:0) (EC 2.3.1.15), encoded by Natranaerovirga_pectinivora_DSM_24629__.RAST.CDS.287 and Natranaerovirga_pectinivora_DSM_24629__.RAST.CDS.265. MetaNetX MNXR69065.
- 1-tetradecanoyl-sn-glycerol 3-phosphate + Myristoyl-ACP (n-C14:0ACP) => acyl carrier protein + 1,2-ditetradecanoyl-sn-glycerol 3-phosphate in the cytoplasm. 1-tetradecanoyl-sn-glycerol 3-phosphate O-acyltransferase (n-C14:0) (EC 2.3.1.51), encoded by Natranaerovirga_pectinivora_DSM_24629__.RAST.CDS.2127 or Natranaerovirga_pectinivora_DSM_24629__.RAST.CDS.842 or Natranaerovirga_pectinivora_DSM_24629__.RAST.CDS.496. MetaNetX MNXR81582.
- 1-tetradecanoyl-sn-glycerol 3-phosphate + H2O => Glycerol 3-phosphate + H+ + tetradecanoate (n-C14:0) in the cytoplasm. Lysophospholipase L1 (2-acylglycerophosphotidate, n-C14:0) (EC 3.1.1.5), encoded by Natranaerovirga_pectinivora_DSM_24629__.RAST.CDS.509. MetaNetX MNXR3270.
- Glycerol 3-phosphate + cis-tetradec-7-enoyl-[acyl-carrier protein] (n-C14:1) => 1-tetradec-7-enoyl-sn-glycerol 3-phosphate + acyl carrier protein in the cytoplasm. glycerol-3-phosphate acyltransferase (C14:1) (EC 2.3.1.15), encoded by Natranaerovirga_pectinivora_DSM_24629__.RAST.CDS.287 and Natranaerovirga_pectinivora_DSM_24629__.RAST.CDS.265. MetaNetX MNXR69066.
- 1-tetradec-7-enoyl-sn-glycerol 3-phosphate + cis-tetradec-7-enoyl-[acyl-carrier protein] (n-C14:1) => acyl carrier protein + 1,2-ditetradec-7-enoyl-sn-glycerol 3-phosphate in the cytoplasm. 1-tetradec-7-enoyl-sn-glycerol 3-phosphate O-acyltransferase (n-C14:1) (EC 2.3.1.51), encoded by Natranaerovirga_pectinivora_DSM_24629__.RAST.CDS.2127 or Natranaerovirga_pectinivora_DSM_24629__.RAST.CDS.842 or Natranaerovirga_pectinivora_DSM_24629__.RAST.CDS.496. MetaNetX MNXR68313.
- CTP + H+ + 1,2-ditetradec-7-enoyl-sn-glycerol 3-phosphate => CDP-1,2-ditetradec-7-enoylglycerol + Diphosphate in the cytoplasm. CDP-diacylglycerol synthetase (n-C14:1) (EC 2.7.7.41), encoded by Natranaerovirga_pectinivora_DSM_24629__.RAST.CDS.1653. MetaNetX MNXR68649.
- CDP-1,2-ditetradec-7-enoylglycerol + Glycerol 3-phosphate => CMP + H+ + Phosphatidylglycerophosphate (ditetradec-7-enoyl, n-C14:1) in the cytoplasm. Phosphatidylglycerol synthase (n-C14:1) (EC 2.7.8.5), encoded by Natranaerovirga_pectinivora_DSM_24629__.RAST.CDS.1621. MetaNetX MNXR69694.
- CDP-1,2-ditetradec-7-enoylglycerol + L-serine => CMP + H+ + phosphatidylserine (ditetradec-7-enoyl, n-C14:1) in the cytoplasm. Phosphatidylserine syntase (n-C14:1) (EC 2.7.8.8), encoded by Natranaerovirga_pectinivora_DSM_24629__.RAST.CDS.2528. MetaNetX MNXR69814.
- 1-tetradec-7-enoyl-sn-glycerol 3-phosphate + H2O => Glycerol 3-phosphate + H+ + tetradecenoate (n-C14:1) in the cytoplasm. Lysophospholipase L1 (2-acylglycerophosphotidate, n-C14:1) (EC 3.1.1.5), encoded by Natranaerovirga_pectinivora_DSM_24629__.RAST.CDS.509. MetaNetX MNXR69333.
- Glycerol 3-phosphate + Palmitoyl-ACP (n-C16:0ACP) => 1-hexadecanoyl-sn-glycerol 3-phosphate + acyl carrier protein in the cytoplasm. glycerol-3-phosphate acyltransferase (C16:0) (EC 2.3.1.15), encoded by Natranaerovirga_pectinivora_DSM_24629__.RAST.CDS.287 and Natranaerovirga_pectinivora_DSM_24629__.RAST.CDS.265. MetaNetX MNXR69067.
- 1-hexadecanoyl-sn-glycerol 3-phosphate + Palmitoyl-CoA (n-C16:0CoA) => CoA + 1,2-dihexadecanoyl-sn-glycerol 3-phosphate in the cytoplasm. palmitoyl-1-acylglycerol-3-phosphate O-acyltransferase (EC 2.3.1.51), encoded by Natranaerovirga_pectinivora_DSM_24629__.RAST.CDS.842 or Natranaerovirga_pectinivora_DSM_24629__.RAST.CDS.496 or Natranaerovirga_pectinivora_DSM_24629__.RAST.CDS.2127. MetaNetX MNXR94332.
- CTP + H+ + 1,2-dihexadecanoyl-sn-glycerol 3-phosphate => CDP-1,2-dihexadecanoylglycerol + Diphosphate in the cytoplasm. CDP-diacylglycerol synthetase (n-C16:0) (EC 2.7.7.41), encoded by Natranaerovirga_pectinivora_DSM_24629__.RAST.CDS.1653. MetaNetX MNXR82153.
- CDP-1,2-dihexadecanoylglycerol + Glycerol 3-phosphate => CMP + H+ + Phosphatidylglycerophosphate (dihexadecanoyl, n-C16:0) in the cytoplasm. Phosphatidylglycerol synthase (n-C16:0) (EC 2.7.8.5), encoded by Natranaerovirga_pectinivora_DSM_24629__.RAST.CDS.1621. MetaNetX MNXR69695.
- CDP-1,2-dihexadecanoylglycerol + L-serine => CMP + H+ + phosphatidylserine (dihexadecanoyl, n-C16:0) in the cytoplasm. Phosphatidylserine syntase (n-C16:0) (EC 2.7.8.8), encoded by Natranaerovirga_pectinivora_DSM_24629__.RAST.CDS.2528. MetaNetX MNXR69815.
- 1-hexadecanoyl-sn-glycerol 3-phosphate + Palmitoyl-ACP (n-C16:0ACP) => acyl carrier protein + 1,2-dihexadecanoyl-sn-glycerol 3-phosphate in the cytoplasm. 1-hexadecanoyl-sn-glycerol 3-phosphate O-acyltransferase (n-C16:0) (EC 2.3.1.51), encoded by Natranaerovirga_pectinivora_DSM_24629__.RAST.CDS.496 or Natranaerovirga_pectinivora_DSM_24629__.RAST.CDS.842 or Natranaerovirga_pectinivora_DSM_24629__.RAST.CDS.2127. MetaNetX MNXR81583.
- 1-hexadecanoyl-sn-glycerol 3-phosphate + H2O => Glycerol 3-phosphate + H+ + Hexadecanoate (n-C16:0) in the cytoplasm. Lysophospholipase L1 (2-acylglycerophosphotidate, n-C16:0) (EC 3.1.1.5), encoded by Natranaerovirga_pectinivora_DSM_24629__.RAST.CDS.509. MetaNetX MNXR69334.
- Glycerol 3-phosphate + cis-hexadec-9-enoyl-[acyl-carrier protein] (n-C16:1) => 1-hexadec-9-enoyl-sn-glycerol 3-phosphate + acyl carrier protein in the cytoplasm. glycerol-3-phosphate acyltransferase (C16:1) (EC 2.3.1.15), encoded by Natranaerovirga_pectinivora_DSM_24629__.RAST.CDS.265 and Natranaerovirga_pectinivora_DSM_24629__.RAST.CDS.287. MetaNetX MNXR82925.
- 1-hexadec-9-enoyl-sn-glycerol 3-phosphate + cis-hexadec-9-enoyl-[acyl-carrier protein] (n-C16:1) => acyl carrier protein + 1,2-dihexadec-9-enoyl-sn-glycerol 3-phosphate in the cytoplasm. 1-hexadec-7-enoyl-sn-glycerol 3-phosphate O-acyltransferase (n-C16:1) (EC 2.3.1.51), encoded by Natranaerovirga_pectinivora_DSM_24629__.RAST.CDS.496 or Natranaerovirga_pectinivora_DSM_24629__.RAST.CDS.842 or Natranaerovirga_pectinivora_DSM_24629__.RAST.CDS.2127. MetaNetX MNXR81585.
- CTP + H+ + 1,2-dihexadec-9-enoyl-sn-glycerol 3-phosphate => CDP-1,2-dihexadec-9-enoylglycerol + Diphosphate in the cytoplasm. CDP-diacylglycerol synthetase (n-C16:1) (EC 2.7.7.41), encoded by Natranaerovirga_pectinivora_DSM_24629__.RAST.CDS.1653. MetaNetX MNXR68652.
- CDP-1,2-dihexadec-9-enoylglycerol + Glycerol 3-phosphate => CMP + H+ + Phosphatidylglycerophosphate (dihexadec-9-enoyl, n-C16:1) in the cytoplasm. Phosphatidylglycerol synthase (n-C16:1) (EC 2.7.8.5), encoded by Natranaerovirga_pectinivora_DSM_24629__.RAST.CDS.1621. MetaNetX MNXR69697.
- CDP-1,2-dihexadec-9-enoylglycerol + L-serine => CMP + H+ + phosphatidylserine (dihexadec-9-enoyl, n-C16:1) in the cytoplasm. Phosphatidylserine syntase (n-C16:1) (EC 2.7.8.8), encoded by Natranaerovirga_pectinivora_DSM_24629__.RAST.CDS.2528. MetaNetX MNXR69816.
- 1-hexadec-9-enoyl-sn-glycerol 3-phosphate + H2O => Glycerol 3-phosphate + H+ + Hexadecenoate (n-C16:1) in the cytoplasm. Lysophospholipase L1 (2-acylglycerophosphotidate, n-C16:1) (EC 3.1.1.5), encoded by Natranaerovirga_pectinivora_DSM_24629__.RAST.CDS.509. MetaNetX MNXR80380.
- Glycerol 3-phosphate + Octadecanoyl-ACP (n-C18:0ACP) => 1-octadecanoyl-sn-glycerol 3-phosphate + acyl carrier protein in the cytoplasm. glycerol-3-phosphate acyltransferase (C18:0) (EC 2.3.1.15), encoded by Natranaerovirga_pectinivora_DSM_24629__.RAST.CDS.265 and Natranaerovirga_pectinivora_DSM_24629__.RAST.CDS.287. MetaNetX MNXR82926.
- 1-octadecanoyl-sn-glycerol 3-phosphate + Octadecanoyl-ACP (n-C18:0ACP) => acyl carrier protein + 1,2-dioctadecanoyl-sn-glycerol 3-phosphate in the cytoplasm. 1-octadecanoyl-sn-glycerol 3-phosphate O-acyltransferase (n-C18:0) (EC 2.3.1.51), encoded by Natranaerovirga_pectinivora_DSM_24629__.RAST.CDS.2127 or Natranaerovirga_pectinivora_DSM_24629__.RAST.CDS.842 or Natranaerovirga_pectinivora_DSM_24629__.RAST.CDS.496. MetaNetX MNXR81586.
- 1-octadecanoyl-sn-glycerol 3-phosphate + H2O => Glycerol 3-phosphate + H+ + octadecanoate (n-C18:0) in the cytoplasm. Lysophospholipase L1 (2-acylglycerophosphotidate, n-C18:0) (EC 3.1.1.5), encoded by Natranaerovirga_pectinivora_DSM_24629__.RAST.CDS.509. MetaNetX MNXR69336.
- Glycerol 3-phosphate + cis-octadec-11-enoyl-[acyl-carrier protein] (n-C18:1) => 1-octadec-11-enoyl-sn-glycerol 3-phosphate + acyl carrier protein in the cytoplasm. glycerol-3-phosphate acyltransferase (C18:1) (EC 2.3.1.15), encoded by Natranaerovirga_pectinivora_DSM_24629__.RAST.CDS.287 and Natranaerovirga_pectinivora_DSM_24629__.RAST.CDS.265. MetaNetX MNXR82928.
- 1-octadec-11-enoyl-sn-glycerol 3-phosphate + cis-octadec-11-enoyl-[acyl-carrier protein] (n-C18:1) => acyl carrier protein + 1,2-dioctadec-11-enoyl-sn-glycerol 3-phosphate in the cytoplasm. 1-octadec-7-enoyl-sn-glycerol 3-phosphate O-acyltransferase (n-C18:1) (EC 2.3.1.51), encoded by Natranaerovirga_pectinivora_DSM_24629__.RAST.CDS.2127 or Natranaerovirga_pectinivora_DSM_24629__.RAST.CDS.842 or Natranaerovirga_pectinivora_DSM_24629__.RAST.CDS.496. MetaNetX MNXR81588.
- CTP + H+ + 1,2-dioctadec-11-enoyl-sn-glycerol 3-phosphate => CDP-1,2-dioctadec-11-enoylglycerol + Diphosphate in the cytoplasm. CDP-diacylglycerol synthetase (n-C18:1) (EC 2.7.7.41), encoded by Natranaerovirga_pectinivora_DSM_24629__.RAST.CDS.1653. MetaNetX MNXR68654.
- CDP-1,2-dioctadec-11-enoylglycerol + Glycerol 3-phosphate => CMP + H+ + Phosphatidylglycerophosphate (dioctadec-11-enoyl, n-C18:1) in the cytoplasm. Phosphatidylglycerol synthase (n-C18:1) (EC 2.7.8.5), encoded by Natranaerovirga_pectinivora_DSM_24629__.RAST.CDS.1621. MetaNetX MNXR69699.
- CDP-1,2-dioctadec-11-enoylglycerol + L-serine => CMP + H+ + phosphatidylserine (dioctadec-11-enoyl, n-C18:1) in the cytoplasm. Phosphatidylserine syntase (n-C18:1) (EC 2.7.8.8), encoded by Natranaerovirga_pectinivora_DSM_24629__.RAST.CDS.2528. MetaNetX MNXR69818.
- 1-octadec-11-enoyl-sn-glycerol 3-phosphate + H2O => Glycerol 3-phosphate + H+ + octadecenoate (n-C18:1) in the cytoplasm. Lysophospholipase L1 (2-acylglycerophosphotidate, n-C18:1) (EC 3.1.1.5), encoded by Natranaerovirga_pectinivora_DSM_24629__.RAST.CDS.509. MetaNetX MNXR69337.
- fa4coa,Anteiso-C15:0 CoA Anteisopentadecanoyl-CoA + Glycerol 3-phosphate + H+ => 1-anteisopentadecanoyl-sn-glycerol 3-phosphate (12-methyl-tetradecanoyl, anteiso-C15) + CoA in the cytoplasm. anteisopentadecanoyl-glycerol-3-phosphate O-acyltransferase (EC 2.3.1.15), encoded by Natranaerovirga_pectinivora_DSM_24629__.RAST.CDS.265 and Natranaerovirga_pectinivora_DSM_24629__.RAST.CDS.287. MetaNetX MNXR28666.
- 1-anteisopentadecanoyl-sn-glycerol 3-phosphate (12-methyl-tetradecanoyl, anteiso-C15) + fa4coa,Anteiso-C15:0 CoA Anteisopentadecanoyl-CoA => CoA + H+ + 1,2-dianteisopentadecanoyl-sn-glycerol 3-phosphate (12-methyl-tetradecanoyl, anteiso-C15) in the cytoplasm. anteisopentadecanoyl-1-acylglycerol-3-phosphate O-acyltransferase (EC 2.3.1.51), encoded by Natranaerovirga_pectinivora_DSM_24629__.RAST.CDS.2127 or Natranaerovirga_pectinivora_DSM_24629__.RAST.CDS.496 or Natranaerovirga_pectinivora_DSM_24629__.RAST.CDS.842. MetaNetX MNXR28675.
- CTP + H+ + 1,2-dianteisopentadecanoyl-sn-glycerol 3-phosphate (12-methyl-tetradecanoyl, anteiso-C15) => CDP-1,2-dianteisopentadecanoylglycerol (12-methyl-tetradecanoyl, anteiso-C15) + Diphosphate in the cytoplasm. anteisopentadecanoyl-phosphatidate cytidylyltransferase (EC 2.7.7.41), encoded by Natranaerovirga_pectinivora_DSM_24629__.RAST.CDS.1653. MetaNetX MNXR80505.
- CDP-1,2-dianteisopentadecanoylglycerol (12-methyl-tetradecanoyl, anteiso-C15) + Glycerol 3-phosphate => CMP + H+ + Phosphatidylglycerophosphate (12-methyl-tetradecanoyl, anteiso-C15) in the cytoplasm. anteisopentadecanoyl-CDPdiacylglycerolsn-glycerol-3-phosphate 3-phosphatidyltransferase (EC 2.7.8.5), encoded by Natranaerovirga_pectinivora_DSM_24629__.RAST.CDS.1621. MetaNetX MNXR28720.
- CDP-1,2-dianteisopentadecanoylglycerol (12-methyl-tetradecanoyl, anteiso-C15) + L-serine => CMP + H+ + Phosphatidylserine (12-methyl-tetradecanoyl, anteiso-C15) in the cytoplasm. anteisopentadecanoyl-CDPdiacylglycerol-serine O-phosphatidyltransferase (EC 2.7.8.8), encoded by Natranaerovirga_pectinivora_DSM_24629__.RAST.CDS.2528. MetaNetX MNXR28687.
- fa12coa,Anteiso-C17:0 CoA Anteisoheptadecanoyl-CoA + Glycerol 3-phosphate => 1-anteisoheptadecanoyl-sn-glycerol 3-phosphate (14-methyl-hexadecanoyl, anteiso-C17) + CoA in the cytoplasm. anteisoheptadecanoyl-glycerol-3-phosphate O-acyltransferase (EC 2.3.1.15), encoded by Natranaerovirga_pectinivora_DSM_24629__.RAST.CDS.265 and Natranaerovirga_pectinivora_DSM_24629__.RAST.CDS.287. MetaNetX MNXR28663.
- 1-anteisoheptadecanoyl-sn-glycerol 3-phosphate (14-methyl-hexadecanoyl, anteiso-C17) + fa12coa,Anteiso-C17:0 CoA Anteisoheptadecanoyl-CoA => CoA + 1,2-dianteisoheptadecanoyl-sn-glycerol 3-phosphate (14-methyl-hexadecanoyl, anteiso-C17) in the cytoplasm. anteisoheptadecanoyl-1-acylglycerol-3-phosphate O-acyltransferase (EC 2.3.1.51), encoded by Natranaerovirga_pectinivora_DSM_24629__.RAST.CDS.842 or Natranaerovirga_pectinivora_DSM_24629__.RAST.CDS.496 or Natranaerovirga_pectinivora_DSM_24629__.RAST.CDS.2127. MetaNetX MNXR28671.
- CTP + H+ + 1,2-dianteisoheptadecanoyl-sn-glycerol 3-phosphate (14-methyl-hexadecanoyl, anteiso-C17) => CDP-1,2-dianteisoheptadecanoylglycerol (14-methyl-hexadecanoyl, anteiso-C17) + Diphosphate in the cytoplasm. anteisoheptadecanoyl-phosphatidate cytidylyltransferase (EC 2.7.7.41), encoded by Natranaerovirga_pectinivora_DSM_24629__.RAST.CDS.1653. MetaNetX MNXR80502.
- CDP-1,2-dianteisoheptadecanoylglycerol (14-methyl-hexadecanoyl, anteiso-C17) + Glycerol 3-phosphate => CMP + H+ + Phosphatidylglycerophosphate (14-methyl-hexadecanoyl, anteiso-C17) in the cytoplasm. anteisoheptadecanoyl-CDPdiacylglycerolsn-glycerol-3-phosphate 3-phosphatidyltransferase (EC 2.7.8.5), encoded by Natranaerovirga_pectinivora_DSM_24629__.RAST.CDS.1621. MetaNetX MNXR28717.
- H2O + Phosphatidylglycerophosphate (14-methyl-hexadecanoyl, anteiso-C17) => Phosphatidylglycerol (14-methyl-hexadecanoyl, anteiso-C17) + phosphate in the cytoplasm. anteisoheptadecanoyl-Phosphatidylglycerophosphate phosphohydrolase (EC 3.1.3.27), no gene assigned. MetaNetX MNXR28723.
- CDP-1,2-dianteisoheptadecanoylglycerol (14-methyl-hexadecanoyl, anteiso-C17) + L-serine => CMP + H+ + Phosphatidylserine (14-methyl-hexadecanoyl, anteiso-C17) in the cytoplasm. anteisoheptadecanoyl-CDPdiacylglycerol-serine O-phosphatidyltransferase (EC 2.7.8.8), encoded by Natranaerovirga_pectinivora_DSM_24629__.RAST.CDS.2528. MetaNetX MNXR28684.

Subsystem: Glycerophospholipid metabolism